A KEGG organism pathway
Organism: Pseudomonas piscis (Prokaryotes > Bacteria > other Gammaproteobacteria > Pseudomonas)
The steps and any description are KEGG's general ones. This genome's genes are matched to them by orthology.

## Interactions and regulation (reference wiring, genes placed by orthology)
* QL104_24410 [MMAB] activates Cob(II)alamin by binding.

## Genes
* QL104_24410: cob(I)yrinic acid a,c-diamide adenosyltransferase [K00798; EC 2.5.1.17]
* metH (QL104_19350): methionine synthase [K00548; EC 2.1.1.13]

This pathway is Cobalamin transport and metabolism - Pseudomonas piscis.
KEGG pathway ppii04980
Class: Organismal Systems > Digestive system
